293424.17 (emmamglass/bacterialvaginosis_interactions): Terpenoid backbone biosynthesis
Organism: uncultured Gardnerella sp.
9 reactions and 7 genes.
The model file names no subsystems; reactions are grouped by the subsystem or pathway that their identifiers have in BiGG, VMH, KEGG or MetaCyc, so a group may be only a fragment of its pathway.
Identifiers like mtho:MOTHE_c13140 are KEGG genes, often of other species, which seem to stand in for this genome's matching genes.

reaction | equation | compartment | EC | gene rule | PMID
rxn26481_c: (E)-4-hydroxy-3-methylbut-2-en-1-yl diphosphate reductase | 1-Hydroxy-2-methyl-2-butenyl 4-diphosphate + NADH + H+ -> H2O + NAD + DMAPP | cytosol | 1.17.1.2 | mtho:MOTHE_c13140 | -
rxn19936_c: Isopentenylpyrophosphate Isomerase | Isopentenyldiphosphate <-> DMAPP | cytosol | 5.3.3.2 | piv:NCTC13079_01562 or gva:HMPREF0424_0314 | -
rxn38135_c: (2E,6E)-farnesyl diphosphate synthetase | Isopentenyldiphosphate + DMAPP -> PPi + H+ + Geranyldiphosphate | cytosol | 2.5.1.1 | gva:HMPREF0424_0690 | -
rxn38104_c: (2E,6E)-farnesyl diphosphate synthase | Geranyldiphosphate + Isopentenyldiphosphate -> Farnesyldiphosphate + PPi + H+ | cytosol | 2.5.1.10 | gva:HMPREF0424_0690 | -
rxn38099_c: Trans,Trans-Farnesyl-Diphosphate:Isopentenyl-Diphosphate Farnesyltranstransferase | Isopentenyldiphosphate + Farnesyldiphosphate -> Geranylgeranyl diphosphate + PPi + H+ | cytosol | 2.5.1.29 | gva:HMPREF0424_0690 | -
rxn19956_c: (E)-4-hydroxy-3-methylbut-2-en-1-yl diphosphate reductase | NADPH + H+ + 1-Hydroxy-2-methyl-2-butenyl 4-diphosphate -> H2O + NADP + Isopentenyldiphosphate | cytosol | 1.17.1.2 | mtho:MOTHE_c13140 | -
rxn32376_c: Di-Trans,Poly-Cis-Decaprenyl-Diphosphate:Isopentenyl-Diphosphate | trans,trans,cis-Geranylgeranyl diphosphate + 7 Isopentenyldiphosphate -> 7 PPi + 7 H+ + Bactoprenyl diphosphate | cytosol | 2.5.1.31 | gvg:HMPREF0421_20508 | -
rxn37685_c: Hydroxymethylglutaryl-Coa Reductase | Mevalonic acid + 2 NAD + CoA <-> HMG-CoA + 2 NADH + 2 H+ | cytosol | 1.1.1.88 | gva:HMPREF0424_0360 | -
rxn00829_c: Atp:(R)-5-Diphosphomevalonate Carboxy-Lyase (Adding Atp; Isopentenyl-Diphosphate-Forming) | 5-diphosphomevalonate + ATP -> Isopentenyldiphosphate + ADP + Phosphate + CO2 | cytosol | 4.1.1.33 | gva:HMPREF0424_0313 | -

Genes: piv:NCTC13079_01562, gva:HMPREF0424_0314, mtho:MOTHE_c13140, gva:HMPREF0424_0690, gva:HMPREF0424_0360, gva:HMPREF0424_0313, gvg:HMPREF0421_20508